Pathway: Fructose and mannose metabolism - Congregibacter variabilis
KEGG pathway cvb00051
Organism: Congregibacter variabilis (Prokaryotes > Bacteria > other Gammaproteobacteria > Congregibacter)
Genes are placed on KEGG's reference pathway by orthology. The organism may not use every step.
Class: Metabolism > Carbohydrate metabolism

GDP-Man biosynthesis, Fru-6P => GDP-Man (module M01000, complete in this genome)
1. D-Fructose 6-phosphate <=> D-Mannose 6-phosphate. D-Mannose 6-phosphate <=> D-Fructose 6-phosphate (R00772, EC 5.3.1.8). Catalysed by mannose-1-phosphate guanylyltransferase / mannose-6-phosphate isomerase: R0135_15910.
2. D-Mannose 6-phosphate <=> D-Mannose 1-phosphate (R01818, EC 5.4.2.8). Catalysed by phosphomannomutase: R0135_15920; phosphomannomutase / phosphoglucomutase: R0135_11475.
3. D-Mannose 1-phosphate => GDP-mannose. GTP + D-Mannose 1-phosphate <=> Diphosphate + GDP-mannose (R00885, EC 2.7.7.13). Catalysed by mannose-1-phosphate guanylyltransferase / mannose-6-phosphate isomerase: R0135_15910.

GDP-L-Fuc biosynthesis, GDP-Man => GDP-L-Fuc (module M01016, complete in this genome)
1. GDP-mannose => GDP-4-dehydro-6-deoxy-D-mannose. GDP-mannose <=> GDP-4-dehydro-6-deoxy-D-mannose + H2O (R00888, EC 4.2.1.47). Catalysed by GDPmannose 4,6-dehydratase: gmd (R0135_03805).
2. GDP-4-dehydro-6-deoxy-D-mannose => GDP-L-fucose. GDP-L-fucose + NADP+ <=> GDP-4-dehydro-6-deoxy-D-mannose + NADPH + H+ (R05692, EC 1.1.1.271). Catalysed by GDP-L-fucose synthase: R0135_03800.

Further reactions
  D-Fructose => D-Fructose 6-phosphate. ATP + D-Fructose <=> ADP + D-Fructose 6-phosphate (R00760, EC 2.7.1.4). Catalysed by fructokinase: R0135_00520, R0135_11775.
  D-Fructose 6-phosphate => D-Fructose 1,6-bisphosphate. ATP + D-Fructose 6-phosphate <=> ADP + D-Fructose 1,6-bisphosphate (R00756, EC 2.7.1.11). Catalysed by ATP-dependent phosphofructokinase / diphosphate-dependent phosphofructokinase: R0135_08590.
  D-Fructose 6-phosphate <=> D-Fructose 1,6-bisphosphate. Diphosphate + D-Fructose 6-phosphate <=> Orthophosphate + D-Fructose 1,6-bisphosphate (R00764, EC 2.7.1.90). Catalysed by ATP-dependent phosphofructokinase / diphosphate-dependent phosphofructokinase: R0135_08590.
  D-Fructose 1,6-bisphosphate <=> D-Glyceraldehyde 3-phosphate. D-Fructose 1,6-bisphosphate <=> Glycerone phosphate + D-Glyceraldehyde 3-phosphate (R01068, EC 4.1.2.13). Catalysed by fructose-bisphosphate aldolase, class I: R0135_00840; fructose-bisphosphate aldolase, class II: fba (R0135_11290).
  D-Glyceraldehyde 3-phosphate <=> Glycerone phosphate (R01015, EC 5.3.1.1). Catalysed by triosephosphate isomerase (TIM): tpiA (R0135_08715).
  D-Fructose 1-phosphate <=> Glycerone phosphate + D-Glyceraldehyde (R02568, EC 4.1.2.13). Catalysed by fructose-bisphosphate aldolase, class I: R0135_00840; fructose-bisphosphate aldolase, class II: fba.
  2-(alpha-D-Mannosyl)-3-phosphoglycerate => 2-O-(alpha-D-Mannosyl)-D-glycerate. 2-(alpha-D-Mannosyl)-3-phosphoglycerate + H2O <=> 2-O-(alpha-D-Mannosyl)-D-glycerate + Orthophosphate (R05790, EC 3.1.3.70). Catalysed by mannosyl-3-phosphoglycerate phosphatase: R0135_16765.

Modules complete in this genome
  GDP-L-Fuc biosynthesis, GDP-Man => GDP-L-Fuc (M01016)
  GDP-Man biosynthesis, Fru-6P => GDP-Man (M01000)
